RNA processing > messenger ribonucleoparticle (mRNP) export > mRNP remodeling > regulatory factor (LNO1)
Sequoiadendron giganteum, MapMan bin assignment (PLAZA 5.0)

Identifier: 16.10.3.3
Parent bin: RNA processing > messenger ribonucleoparticle (mRNP) export > mRNP remodeling

Genes assigned to this bin (2):
- SEGI_27502
- SEGI_28014
